Glycolysis in Marinomonas balearica

Class: Carbohydrate degradation. Proteins placed by automatic annotation (unreviewed entries).

Sub-pathway: D-glyceraldehyde 3-phosphate and glycerone phosphate from D-glucose
Step 2 of 4: glucose-6-phosphate isomerase (EC 5.3.1.9). Genes: pgi (DFP79_3419, A0A4R6M4Q1)
  alpha-D-glucose 6-phosphate = beta-D-fructose 6-phosphate [RHEA:11816]
Step 4 of 4: fructose-bisphosphate aldolase (EC 4.1.2.13). Genes: DFP79_2420 (A0A4R6M831)
  beta-D-fructose 1,6-bisphosphate = D-glyceraldehyde 3-phosphate + dihydroxyacetone phosphate [RHEA:14729]

Sub-pathway: D-glyceraldehyde 3-phosphate from glycerone phosphate
Step 1 of 1: triose-phosphate isomerase (EC 5.3.1.1). Genes: tpiA (DFP79_1784, A0A4R6MBT0)
  D-glyceraldehyde 3-phosphate = dihydroxyacetone phosphate [RHEA:18585]

Sub-pathway: pyruvate from D-glyceraldehyde 3-phosphate
Step 2 of 5: phosphoglycerate kinase (EC 2.7.2.3). Genes: pgk (DFP79_2419, A0A4R6M854)
  (2R)-3-phosphoglycerate + ATP = (2R)-3-phospho-glyceroyl phosphate + ADP [RHEA:14801]
Step 3 of 5: phosphoglycerate mutase (2,3-diphosphoglycerate-dependent) (EC 5.4.2.11); phosphoglycerate mutase (2,3-diphosphoglycerate-independent) (EC 5.4.2.12). Genes: gpmI (DFP79_1554, A0A4R6MA44)
  (2R)-2-phosphoglycerate = (2R)-3-phosphoglycerate [RHEA:15901]
Step 4 of 5: phosphopyruvate hydratase (EC 4.2.1.11). Genes: eno (DFP79_2984, A0A4R6M8B5)
  (2R)-2-phosphoglycerate = phosphoenolpyruvate + H2O [RHEA:10164]
Step 5 of 5: pyruvate kinase (EC 2.7.1.40). Genes: DFP79_1684 (A0A4V3CGK1)
  pyruvate + ATP = phosphoenolpyruvate + ADP + H(+) [RHEA:18157]
